GDP-alpha-D-mannose biosynthesis in Penelope pileata

Class: Nucleotide-sugar biosynthesis. Proteins placed by automatic annotation (unreviewed entries).

Sub-pathway: alpha-D-mannose 1-phosphate from D-fructose 6-phosphate
Step 2 of 2: phosphomannomutase (EC 5.4.2.8). Genes: Pmm1 (PENPIL_R01798, A0A851NL29), Pmm2 (PENPIL_R01039, A0A851PFU1)
  alpha-D-mannose 1-phosphate = D-mannose 6-phosphate [RHEA:11140]

Not placed at a step:
Other members. Genes: Gmppba (PENPIL_R02383, A0A851P8M0)
